A pathway in Sus scrofa.

Interactions (the order is not curated; it follows the arrows of the diagram):
1. N6-3-methoxyl-4-hydroxybenzyl adenine riboside stimulates ADORA1
2. N6-3-methoxyl-4-hydroxybenzyl adenine riboside stimulates ADORA2A
3. ADORA1 stimulates Gi/o protein family (GNAT3, GNAI3, GNAO1, GNAI1, GNAT1, GNAZ, GNAT2, GNAI2)
4. Gi/o protein family (GNAT3, GNAI3, GNAO1, GNAI1, GNAT1, GNAZ, GNAT2, GNAI2) -| cAMP
5. Gi/o protein family (GNAT3, GNAI3, GNAO1, GNAI1, GNAT1, GNAZ, GNAT2, GNAI2) stimulates cAMP
6. cAMP -> cAMP up due to ADORA2B ->Bronchoconstriction ->Bronchospasm
7. cAMP -> cAMP down due to ADORA3 ->Cardiac muscle relaxation ->Smooth muscle contraction ->Cardioprotective in cardiac ischemia ->Inhibition of neutrophil degranulation
8. cAMP -> cAMP up due to ADORA2A ->Coronary artery vasodilatation ->Decreased dopaminergic activity in CNS ->Inhibition of central neuron excitation.
9. cAMP -> cAMP up due to ADORA1 ->Bronchoconstriction ->Afferent arteriolar constriction in Kidney -> decreased heart rate
10. ADORA2A stimulates GNAS
11. GNAS stimulates cAMP
12. 5'-N-ethylcarboxamidoadenosine stimulates ADORA2A
13. N6-Cyclopentyladenosine stimulates ADORA1 (PMID 3703020, 15078215, 15279543)
14. BAY 60–6583 stimulates ADORA2B (PMID 18443746)
15. ADORA2B stimulates GNAS
16. CCPA stimulates ADORA1 (PMID 2615857)
17. ATP stimulates P2RX1
18. ATP stimulates P2RX2
19. ATP stimulates P2RX3
20. ATP stimulates P2RX4
21. ATP stimulates P2RX5
22. ATP stimulates P2RX6
23. ATP binds P2RX7
24. ATP stimulates P2RY2
25. ATP stimulates P2RY11
26. P2RX1 stimulates Ca(2+)
27. P2RX2 -> cations in general
28. P2RX2 stimulates Pro-Inflammation
29. P2RX4 stimulates Ca(2+)
30. P2RX4 stimulates Pro-Inflammation
31. P2RX6 -> cations in general
32. P2RX7 stimulates N-methyl-D-glucamine (PMID 12270951)
33. P2RX7 stimulates Pro-Inflammation
34. P2RY2 stimulates GNA11
35. P2RY11 stimulates GNA11
36. P2RY11 stimulates GNAS
37. 2'-MeCCPA stimulates ADORA1
38. GR 79236 stimulates ADORA1
39. BLU-5937 -| P2RX3 (PMID 30902655, 31726893)
40. LUF-5835 stimulates ADORA2B
41. Gefapixant -| P2RX3 (PMID 30927255)
42. LUF-5845 stimulates ADORA2B
43. Opiranserin -| P2RX3
44. SDZ WAG 994 stimulates ADORA1
45. (Ivermectin, Zn(2+)) stimulates P2RX4 (PMID 12270951)
46. Adenosine stimulates ADORA1
47. Adenosine stimulates ADORA2A
48. Adenosine stimulates ADORA2B
49. Adenosine stimulates ADORA3
50. ADORA3 stimulates Gi/o protein family (GNAT3, GNAI3, GNAO1, GNAI1, GNAT1, GNAZ, GNAT2, GNAI2)
51. (Ca(2+), Mg(2+), Cu(2+)) -| P2RX7 (PMID 12270951)
52. Zn(2+) -| P2RX7 (PMID 12270951)
53. ATL-146e stimulates ADORA2A
54. (Suramin, PPADS) -| P2RX4 (PMID 12270951)
55. CGS-21680 stimulates ADORA2A (PMID 16141383)
56. PPADS -| P2RX7 (PMID 12270951)
57. Regadenoson stimulates ADORA2A (PMID 15261132)
58. HEMADO stimulates ADORA3
59. AMP stimulates P2RX7 (PMID 12270951)
60. IB-MECA stimulates ADORA3
61. L-Glutathione stimulates P2RX7 (PMID 27078878, 28229088)
62. 2-Cl-IB-MECA stimulates ADORA3
63. CP-532,903 stimulates ADORA3 (PMID 12919933)
64. MRS-3558 stimulates ADORA3
65. LPA stimulates LPAR6
66. LPA stimulates LPAR4
67. ADP stimulates P2RX7 (PMID 12270951)
68. ADP stimulates P2RY1
69. ADP stimulates P2RY12
70. ADP stimulates P2RY13
71. P2RY1 stimulates GNA11
72. P2RY12 stimulates GNAI1
73. P2RY13 stimulates GNAI1
74. UTP stimulates P2RY2
75. UTP stimulates P2RY4
76. P2RY4 stimulates GNA11
77. P2RY4 stimulates GNAI1
78. UDP stimulates P2RY6
79. P2RY6 stimulates GNA11
80. Caffeine -| ADORA1 (PMID 22886028)
81. Caffeine -| ADORA2A (PMID 22886028)
82. Caffeine -| ADORA2B (PMID 22886028)
83. Caffeine -| ADORA3 (PMID 22886028)
84. UDP-glucose stimulates P2RY14
85. P2RY14 stimulates GNAI1
86. Theophylline -| ADORA1 (PMID 3588607)
87. Theophylline -| ADORA2A (PMID 3588607)
88. Theophylline -| ADORA2B (PMID 3588607)
89. Theophylline -| ADORA3 (PMID 3588607)
90. Istradefylline -| ADORA2A
91. SCH-58261 -| ADORA2A (PMID 8632302)
92. SCH-442,416 -| ADORA2A (PMID 15549298)
93. CPX -| ADORA1
94. ZM-241,385 -| ADORA2A (PMID 3479638)
95. DPCPX -| ADORA1 (PMID 3561384)
96. PSB 36 -| ADORA1
97. CVT-6883 -| ADORA2B
98. MRS-1706 -| ADORA2B (PMID 17077318)
99. MRS-1754 -| ADORA2B
100. PSB-603 -| ADORA2B
101. PSB-0788 -| ADORA2B
102. PSB-1115 -| ADORA2B
103. MRS-1191 -| ADORA3
104. MRS-1220 -| ADORA3
105. MRS-1334 -| ADORA3
106. MRS-1523 -| ADORA3
107. MRS-3777 -| ADORA3
108. PSB-11 -| ADORA3
109. VUF-5574 -| ADORA3
110. MRE3008F20 -| ADORA3
111. PSB 10 -| ADORA3
112. 8-Phenyl-1,3-dipropylxanthine -| ADORA1

Also drawn, without a connecting line: PANX1; P2RY8; P2RY10

Genes and proteins (34): P2RY1, ADORA3, ADORA1, P2RY14, P2RY8, GNAT3, P2RX6, P2RX5, GNAI3, P2RY13, P2RY4, P2RX4, LPAR4, P2RY10, GNAO1, GNAI1, P2RY12, GNAT1, P2RX2, P2RY2, ADORA2B, PANX1, GNAZ, P2RX7, GNAT2, P2RX1, GNA11, ADORA2A, P2RY11, P2RY6, LPAR6, P2RX3, GNAS, GNAI2

Metabolites: PSB-603, 5'-N-ethylcarboxamidoadenosine, AMP, PSB 10, PSB 36, CP-532,903, 2-Cl-IB-MECA, SCH-58261, BAY 60–6583, LPA, N6-3-methoxyl-4-hydroxybenzyl adenine riboside, SDZ WAG 994, MRE3008F20, UTP, HEMADO, CVT-6883, Adenosine, ATL-146e, Caffeine, UDP-glucose, Istradefylline, 8-Phenyl-1,3-dipropylxanthine, LUF-5835, MRS-1754, MRS-1220, LUF-5845, MRS-1334, CGS-21680, DPCPX, ZM-241,385, Regadenoson, ATP, GR 79236, cAMP, PSB-11, CPX, 2'-MeCCPA, PSB-0788, MRS-3777, MRS-1706, Theophylline, UDP, IB-MECA, MRS-3558, N-methyl-D-glucamine, ADP, N6-Cyclopentyladenosine, MRS-1523, PSB-1115, MRS-1191, CCPA, SCH-442,416, VUF-5574, BLU-5937, Gefapixant, Opiranserin, Ivermectin, Zn(2+), Suramin, PPADS, L-Glutathione, Ca(2+), Mg(2+), Cu(2+)

This is the pathway: Purinergic signaling
Sus scrofa pathway, WikiPathways WP4900
This pathway was inferred from Homo sapiens pathway WP4900.gpml (WP4900_r139333) with a 91.0% conversion rate.
Classified as: nucleoside and nucleotide mediated signaling pathway; nucleotide signaling via the purinergic P2Y receptors.

Purinergic signaling is involved in several processes including neurologic, endocrine, and immune system signaling.

Diagram labels: Legend; P2X group ligand gated ion channels; channel permeability for:; G protein coupling; P2Y group; P1 or Adenosine receptors; ADORA3 inhibits; ADORA1 stimulates; via cGMP and Adenylyl cyclase; Physiological downstream effects in target tissue
Notes on components:
- PSB 36: 1-butyl-8-(3- noradamantyl)-3-(3-hydroxypropyl)xanthine
- PSB 36: 1-Butyl-3-(3-hydroxypropyl)-8-(tricyclo[3.3.1.03,7]non-3-yl)-3,7-dihydro-1H-purine-2,6-dione
- LPA: Lysophosphatidic acid
- HEMADO: 2-(1-Hexynyl)-N-methyladenosine
- DPCPX: 8-Cyclopentyl-1,3-dipropylxanthine
- CPX: 8-Cyclopentyl-1,3-dimethylxanthine
- GNAS: Gs alpha subunit (also Gαs, Gsα)
- PPADS: pyridoxalphosphate-6-azophenyl-2',4'-disulfonic acid
References:
- Zablocki JA et al. (2004) Partial A(1) adenosine receptor agonists from a molecular perspective and their potential use as chronic ventricular rate control agents during atrial fibrillation (AF). Curr Top Med Chem. PMID 15078215
- North RA (2002) Molecular physiology of P2X receptors. Physiol Rev. PMID 12270951
- Freitas HR et al. (2016) Glutathione-Induced Calcium Shifts in Chick Retinal Glial Cells. PLoS One. PMID 27078878
- Tracey WR et al. (2003) Novel N6-substituted adenosine 5'-N-methyluronamides with high selectivity for human adenosine A3 receptors reduce ischemic myocardial injury. Am J Physiol Heart Circ Physiol. PMID 12919933
- Freitas HR et al. (2017) Glutathione induces GABA release through P2X7R activation on Müller glia. Neurogenesis (Austin). PMID 28229088
- Marucci G et al. (2019) Update on novel purinergic P2X3 and P2X2/3 receptor antagonists and their potential therapeutic applications. Expert Opin Ther Pat. PMID 31726893
- Cerqueira MD (2004) The future of pharmacologic stress: selective A2A adenosine receptor agonists. Am J Cardiol. PMID 15261132
- Richards D et al. (2019) Action of MK-7264 (gefapixant) at human P2X3 and P2X2/3 receptors and in vivo efficacy in models of sensitisation. Br J Pharmacol. PMID 30927255
- Li Q et al. (2007) ZM241385, DPCPX, MRS1706 are inverse agonists with different relative intrinsic efficacies on constitutively active mutants of the human adenosine A2B receptor. J Pharmacol Exp Ther. PMID 17077318
- Baraldi PG et al. (2008) Recent improvements in the development of A(2B) adenosine receptor agonists. Purinergic Signal. PMID 18443746
- Hutchinson SA et al. (2004) A(1) adenosine receptor agonists: medicinal chemistry and therapeutic potential. Curr Pharm Des. PMID 15279543
- Froestl W et al. (2012) Cognitive enhancers (nootropics). Part 1: drugs interacting with receptors. J Alzheimers Dis. PMID 22886028
- Garceau D et al. (2019) BLU-5937: A selective P2X3 antagonist with potent anti-tussive effect and no taste alteration. Pulm Pharmacol Ther. PMID 30902655
- Moresco RM et al. (2005) In vivo imaging of adenosine A2A receptors in rat and primate brain using [11C]SCH442416. Eur J Nucl Med Mol Imaging. PMID 15549298
- Daly JW et al. (1987) Adenosine receptors: development of selective agonists and antagonists. Prog Clin Biol Res. PMID 3588607
- Klotz KN et al. (1989) 2-Chloro-N6-[3H]cyclopentyladenosine ([3H]CCPA)--a high affinity agonist radioligand for A1 adenosine receptors. Naunyn Schmiedebergs Arch Pharmacol. PMID 2615857
- Mayer CA et al. (2006) Adenosine A2A receptors mediate GABAergic inhibition of respiration in immature rats. J Appl Physiol (1985). PMID 16141383
- Martinson EA et al. (1987) Potent adenosine receptor antagonists that are selective for the A1 receptor subtype. Mol Pharmacol. PMID 3561384
- Zocchi C et al. (1996) The non-xanthine heterocyclic compound SCH 58261 is a new potent and selective A2a adenosine receptor antagonist. J Pharmacol Exp Ther. PMID 8632302
- Matsufuji H et al. (1987) Enhancement of esophageal carcinogenesis induced in rats by N-amyl-N-methylnitrosamine in the presence of 12-O-tetradecanoylphorbol-13-acetate. J Natl Cancer Inst. PMID 3479638
- Williams M et al. (1986) Evaluation of the binding of the A-1 selective adenosine radioligand, cyclopentyladenosine (CPA), to rat brain tissue. Naunyn Schmiedebergs Arch Pharmacol. PMID 3703020